Sulfur relay system - Desulforamulus reducens
KEGG pathway drm04122
Organism: Desulforamulus reducens (Prokaryotes > Bacteria > Clostridia > Desulforamulus)
The steps and any description are KEGG's general ones. This genome's genes are matched to them by orthology.
Class: Genetic Information Processing > Folding, sorting and degradation

Ubiquitin and ubiquitin-like proteins (Ubls) are signalling messengers that control many cellular functions, such as cell proliferation, apoptosis, and DNA repair. It is suggested that Ub-protein modification evolved from prokaryotic sulfurtransfer systems. Molybdenum cofactor (Moco) and thiamin are sulfur-containing cofactors whose biosynthesis includes a key sulfur transfer step that uses unique sulfur carrier proteins, MoaD and ThiS. Ubiquitin, MoaD, and ThiS are all structurally related proteins whose C-termini are activated through adenylation by homologous E1-like enzymes. s2T biosynthesis may share similar chemistry with Moco and thiamin synthesis. In Saccharomyces cerevisiae, Urm1 and Uba4 function as part of a ubl protein conjugation system, though they have sequence homology to bacterial sulfur-transfer enzymes and the ability to function in sulfur transfer.

[Interactions and regulation (reference wiring, genes placed by orthology)]
- Dred_0072 [thiS] activates Dred_0075 [thiF].

[Genes]
- Dred_0764: aminotransferase, class V [K04487; EC 2.8.1.7]
- Dred_1001: aminotransferase, class V [K04487; EC 2.8.1.7]
- Dred_0766: tRNA (5-methylaminomethyl-2-thiouridylate)-methyltransferase [K00566; EC 2.8.1.13]
- Dred_2268: GTP cyclohydrolase subunit MoaA [K03639; EC 4.1.99.22]
- Dred_2267: GTP cyclohydrolase subunit MoaC [K03637; EC 4.6.1.17]
- Dred_0072: thiamine biosynthesis protein ThiS [K03154]
- Dred_0075: thiamine biosynthesis protein ThiF [K03148; EC 2.7.7.73]
